Pyridoxine 5'-phosphate biosynthesis in Chloroflexus islandicus

Class: Cofactor biosynthesis. Proteins placed by automatic annotation (unreviewed entries).

Sub-pathway: pyridoxine 5'-phosphate from D-erythrose 4-phosphate
Step 3 of 5: phosphoserine transaminase (EC 2.6.1.52). Genes: serC (A6A03_00165, A0A178MF79)
  O-phospho-L-serine + 2-oxoglutarate = 3-phosphooxypyruvate + L-glutamate [RHEA:14329]
  4-(phosphooxy)-L-threonine + 2-oxoglutarate = (R)-3-hydroxy-2-oxo-4-phosphooxybutanoate + L-glutamate [RHEA:16573]
